Organism: Ketobacter alkanivorans. Proteins placed by automatic annotation (unreviewed entries).

Sub-pathway: (S)-dihydroorotate from bicarbonate
Step 1 of 3: carbamoyl-phosphate synthase (glutamine-hydrolyzing) (EC 6.3.5.5); glutaminase (EC 3.5.1.2). Genes: carA (Kalk_06905, A0A2K9LKY8)
  hydrogencarbonate + L-glutamine + 2 ATP + H2O = carbamoyl phosphate + L-glutamate + 2 ADP + phosphate + 2 H(+) [RHEA:18633]
  L-glutamine + H2O = L-glutamate + NH4(+) [RHEA:15889]
Step 1 of 3: carbamoyl-phosphate synthase (glutamine-hydrolyzing) (EC 6.3.5.5); carbamoyl-phosphate synthase (ammonia) (EC 6.3.4.16). Genes: carB (Kalk_06900, A0A2K9LMX9)
  hydrogencarbonate + L-glutamine + 2 ATP + H2O = carbamoyl phosphate + L-glutamate + 2 ADP + phosphate + 2 H(+) [RHEA:18633]
  hydrogencarbonate + NH4(+) + 2 ATP = carbamoyl phosphate + 2 ADP + phosphate + 2 H(+) [RHEA:18029]
Step 2 of 3: aspartate carbamoyltransferase (EC 2.1.3.2). Genes: pyrB (Kalk_12935, A0A2K9LM82)
  carbamoyl phosphate + L-aspartate = N-carbamoyl-L-aspartate + phosphate + H(+) [RHEA:20013]

Sub-pathway: orotate from (S)-dihydroorotate (quinone route)
Step 1 of 1: dihydroorotate dehydrogenase (quinone) (EC 1.3.5.2). Genes: pyrD (Kalk_03200, A0A2K9LGK9)
  (S)-dihydroorotate + a quinone = orotate + a quinol [RHEA:30187]

Sub-pathway: UMP from orotate
Step 1 of 2: orotate phosphoribosyltransferase (EC 2.4.2.10). Genes: pyrE (Kalk_10275, A0A2K9LRL4)
  orotidine 5'-phosphate + diphosphate = orotate + 5-phospho-alpha-D-ribose 1-diphosphate [RHEA:10380]
Step 2 of 2: orotidine-5'-phosphate decarboxylase (EC 4.1.1.23). Genes: pyrF (Kalk_03510, A0A2K9LGR4)
  orotidine 5'-phosphate + H(+) = UMP + CO2 [RHEA:11596]

Not placed at a step:
Other members. Genes: Kalk_02580 (A0A2K9LGA0), Kalk_07040 (A0A2K9LIK0)

Pathway: UMP biosynthesis via de novo pathway (pyrimidine metabolism) in Ketobacter alkanivorans.
